A KEGG organism pathway
Organism: Croceimicrobium hydrocarbonivorans (Prokaryotes > Bacteria > Bacteroidota > Croceimicrobium)
Derived from the reference map by orthology, which does not show that the pathway is active here.

Genes
* H4K34_12420: glucosaminidase domain-containing protein [K02395]
* H4K34_06905: OmpA family protein [K02557]
* H4K34_12075: OmpA family protein [K02557]
* H4K34_03245: sigma-70 family RNA polymerase sigma factor [K03086]
* rpoN (H4K34_07825): RNA polymerase factor sigma-54 [K03092]

Name of this pathway: Flagellar assembly - Croceimicrobium hydrocarbonivorans
KEGG pathway chyd02040
Class: Cellular Processes > Cell motility
